A KEGG organism pathway
Organism: Chondrus crispus (carragheen) (Eukaryotes > Plants > Red algae > Florideophyceae)
Projected from a reference pathway through KEGG orthologs, so not all of it need apply to this organism.
Only part of this genome's gene assignments is listed here.

[Interactions and regulation (reference wiring, genes placed by orthology)]
* The complex of CHC_T00009309001 [DYNC1I] + CHC_T00009482001 [RAB7A] binds the complex of CHC_T00008699001 [TUBA]/CHC_T00008870001 [TUBA] + CHC_T00004301001 [TUBB]/CHC_T00008909001 [TUBB].
* CHC_T00008699001 [TUBA]/CHC_T00008870001 [TUBA] binds CHC_T00004301001 [TUBB]/CHC_T00008909001 [TUBB].

[Genes]
* CHC_T00006737001: hypothetical protein [K02144]
* CHC_T00010260001: Vacuolar-type H+-ATPase, V1A subunit [K02145; EC 7.1.2.2]
* CHC_T00004901001: hypothetical protein [K02147]
* CHC_T00005161001: hypothetical protein [K02150]
* CHC_T00010232001: V-type ATP synthase, Subunit V0-e [K02153]
* CHC_T00005827001: hypothetical protein [K02154]
* CHC_T00010124001: V-type ATP synthase, Subunit V0a [K02154]
* CHC_T00003568001: hypothetical protein [K07342]
* CHC_T00008699001: alpha-tubulin [K07374]
* CHC_T00008870001: alpha-tubulin [K07374]
* CHC_T00004301001: hypothetical protein [K07375]
* CHC_T00008909001: beta-tubulin [K07375]
* CHC_T00009482001: GTP-binding protein yptV5 [K07897; EC 3.6.5.2]
* CHC_T00010076001: Calnexin [K08054]
* CHC_T00010136001: VAMP7a [K08515]
* CHC_T00010183001: VAMP7b [K08515]
* CHC_T00009309001: Dynein intermediate chain [K10415]
* CHC_T00010234001: Actin [K16575]
* CHC_T00003129001: hypothetical protein [K20179]
* CHC_T00005579001: hypothetical protein [K20181]
* CHC_T00004334001: hypothetical protein [K20184]

This pathway is Phagosome - Chondrus crispus (carragheen).
KEGG pathway ccp04145
Class: Cellular Processes > Transport and catabolism
